MapMan bin: RNA processing > organelle machinery > RNA modification > C-to-U RNA editing > RNA editing co-factor (WTG1)
Species: Amborella trichopoda
Database: MapMan bin assignment (PLAZA 5.0)
Identifier: 16.11.3.3.5
Parent bin: RNA processing > organelle machinery > RNA modification > C-to-U RNA editing

Genes assigned to this bin (1):
- ATR0730G125
